# Glycerophospholipid metabolism - Pseudomonas cichorii
KEGG pathway pci00564
Organism: Pseudomonas cichorii (Prokaryotes > Bacteria > other Gammaproteobacteria > Pseudomonas)
Projected from a reference pathway through KEGG orthologs, so not all of it need apply to this organism.
Only part of this genome's gene assignments is listed here.
Class: Metabolism > Lipid metabolism

Reactions:
- CDP-diacylglycerol => Phosphatidylserine. CDP-diacylglycerol + L-Serine <=> CMP + Phosphatidylserine (R01800, EC 2.7.8.8). Catalysed by CDP-diacylglycerol---serine O-phosphatidyltransferase: PCH70_17740.
- 1,2-Diacyl-sn-glycerol => Phosphatidate. ATP + 1,2-Diacyl-sn-glycerol <=> ADP + Phosphatidate (R02240, EC 2.7.1.107). Catalysed by diacylglycerol kinase (ATP): PCH70_12900.
- Phosphatidylcholine => Choline phosphate + 1,2-Diacyl-sn-glycerol. Phosphatidylcholine + H2O <=> 1,2-Diacyl-sn-glycerol + Choline phosphate (R01312, EC 3.1.4.3). Catalysed by phospholipase C: PCH70_32990.
- 1-Acyl-sn-glycerol 3-phosphate => Phosphatidate. Phosphatidate + CoA <=> 1-Acyl-sn-glycerol 3-phosphate + Acyl-CoA (R02241, EC 2.3.1.51). Catalysed by 1-acyl-sn-glycerol-3-phosphate acyltransferase: PCH70_00100.
- sn-Glycerol 3-phosphate => 1-Acyl-sn-glycerol 3-phosphate. sn-Glycerol 3-phosphate + Acyl-CoA <=> 1-Acyl-sn-glycerol 3-phosphate + CoA (R00851, EC 2.3.1.15). Catalysed by glycerol-3-phosphate O-acyltransferase: PCH70_12340.
- sn-Glycerol 3-phosphate => 1-Acyl-sn-glycerol 3-phosphate. Acyl phosphate + sn-Glycerol 3-phosphate <=> 1-Acyl-sn-glycerol 3-phosphate + Orthophosphate (R12241, EC 2.3.1.275). Catalysed by acyl phosphate:glycerol-3-phosphate acyltransferase: PCH70_06050.
- Phosphatidylethanolamine => Ethanolamine phosphate + 1,2-Diacyl-sn-glycerol. Phosphatidylethanolamine + H2O <=> 1,2-Diacyl-sn-glycerol + Ethanolamine phosphate (R02052, EC 3.1.4.3). Catalysed by phospholipase C: PCH70_32990.
- CDP-diacylglycerol => Phosphatidylglycerophosphate. CDP-diacylglycerol + sn-Glycerol 3-phosphate <=> CMP + Phosphatidylglycerophosphate (R01801, EC 2.7.8.5). Catalysed by CDP-diacylglycerol---glycerol-3-phosphate 3-phosphatidyltransferase: PCH70_27850.
- Phosphatidylglycerol => 1,2-Diacyl-sn-glycerol + 1,2-Diacyl-sn-glycerol. Phosphatidylglycerol + H2O <=> 1,2-Diacyl-sn-glycerol + sn-Glycerol 3-phosphate (R02027, EC 3.1.4.3). Catalysed by phospholipase C: PCH70_32990.

Other genes on the map:
- PCH70_03700: hypothetical protein [K21830; EC 3.1.3.75]

Modules complete in this genome:
- Phosphatidylethanolamine (PE) biosynthesis, PA => PS => PE (M00093)
